Organism: Coffea canephora
Source: MapMan bin assignment (PLAZA 5.0)

Genes assigned to this bin (1):
- Cc05_g16370

MapMan bin: Carbohydrate metabolism > plastidial glycolysis > phosphoglycerate kinase
Identifier: 3.12.5
Parent bin: Carbohydrate metabolism > plastidial glycolysis
